Organism: Oryza sativa Japonica Group
Source: MapMan bin assignment (MapMan store resource 541)

Genes assigned to this bin (2):
- LOC4343304 (LRR receptor-like serine/threonine-protein kinase GSO1)
- LOC4337937 (LRR receptor-like serine/threonine-protein kinase GSO1)

MapMan bin: Phytohormone action > signalling peptides > NCRP (non-cysteine-rich-peptide) category > CIF-peptide activity > CIF/TWS1-peptide receptor (GSO)
Identifier: 11.10.1.4.3
Parent bin: Phytohormone action > signalling peptides > NCRP (non-cysteine-rich-peptide) category > CIF-peptide activity
